Organism: Vigna unguiculata

Inferred computationally, by protein orthology, from the curated rice pathway; names of forms and residue numbers follow that pathway's proteins.

Steps (the source gives no order):

(1) Phosphorylation of FD1
Inputs: FD1:CIPK3
Outputs: Phosphorylated FD1:CIPK3
Compartment: nucleoplasm
Enzyme or catalyst: Homologues of CIPK3, protein serine/threonine kinase activity (EC 2.7.11.-)
Where:
  FD1:CIPK3 = complex of Homologues of CIPK3, Ghost homologue of FD1
  Homologues of CIPK3 = any of Vigun08g179700.v1.2, Vigun06g027000.v1.2
  Phosphorylated FD1:CIPK3 = complex of Homologues of CIPK3, Ghost homologue of Phosphorylated FD1 at S192

(2) Translocation of Hd3a:14-3-3 tetramer
Inputs: Hd3a:GF14C heterotetramer [cytosol]
Outputs: Hd3a:14-3-3 tetramer [nucleoplasm]
Where:
  Hd3a:GF14C heterotetramer = complex of 2 Vigun05g004800.v1.2, 2 Ghost homologue of Hd3a
  Hd3a:14-3-3 tetramer = complex of 2 Ghost homologue of Hd3a, 2 Vigun05g004800.v1.2

(3) Translocation of RFT1:14-3-3 tetramer
Inputs: RFT1:14-3-3 tetramer [cytosol]
Outputs: RFT1:14-3-3 tetramer [nucleoplasm]
Where:
  RFT1:14-3-3 tetramer = complex of 2 Vigun05g004800.v1.2, 2 Ghost homologue of RFT1

Genes (3): Vigun05g004800.v1.2, Vigun06g027000.v1.2, Vigun08g179700.v1.2

These steps make up the pathway: Transition from vegetative to reproductive shoot apical meristem
Plant Reactome R-VUN-8934257; GO: inflorescence development (GO:0010229)

Parent pathway: Inflorescence development